Organism: Arabidopsis thaliana
Source: MapMan bin assignment (PLAZA 5.0)

Genes assigned to this bin (2):
- TON1B (tonneau 1b (TON1b))
- TON1A (tonneau family protein)

MapMan bin: Cell cycle organisation > cytokinesis > preprophase microtubule organization > TON1-TRM-PP2A (TTP) preprophase band formation complex > component TON1
Identifier: 13.4.1.2.1
Parent bin: Cell cycle organisation > cytokinesis > preprophase microtubule organization > TON1-TRM-PP2A (TTP) preprophase band formation complex
